Siroheme biosynthesis in Flavobacterium terrae

Class: Porphyrin-containing compound metabolism. Proteins placed by automatic annotation (unreviewed entries).

Sub-pathway: sirohydrochlorin from precorrin-2
Step 1 of 1: precorrin-2 dehydrogenase (EC 1.3.1.76). Genes: SAMN05444363_2539 (A0A1M6GD00)
  precorrin-2 + NAD(+) = sirohydrochlorin + NADH + 2 H(+) [RHEA:15613]
